Organism: Micromonospora chaiyaphumensis. Proteins placed by automatic annotation (unreviewed entries).

Sub-pathway: selenocysteinyl-tRNA(Sec) from L-seryl-tRNA(Sec) (bacterial route)
Step 1 of 1: L-seryl-tRNA(Sec) selenium transferase (EC 2.9.1.1). Genes: selA (GA0070214_101250, A0A1C4U1H7)
  L-seryl-tRNA(Sec) + selenophosphate + H(+) = L-selenocysteinyl-tRNA(Sec) + phosphate [RHEA:22728]

Pathway: selenocysteinyl-tRNA(Sec) biosynthesis (aminoacyl-trna biosynthesis) in Micromonospora chaiyaphumensis.
